chitin degradation II (Vibrio)

Organism: Amaranthus hypochondriacus
Source: AhypochondriacusCyc enzyme list, placed on PMN pathways by enzyme name (computationally predicted pathway/genome database)

Identifier: PWY-6902
Pathway class: Chitin Degradation; Glycan Pathways
Evidence in the reference record: computational

Summary (from the reference record of this pathway):
General Background Chitin is the second most abundant biologically produced polymer (cellulose is the most abundant). Chitin is found in the cell walls of fungi, yeast and green algae, as well as the exoskeletons of crustaceans (including planktonic types) and insects. In the marine environment chitin is an abundant polysaccharide that is a source of carbon and nitrogen for marine organisms. Its degradation by several genera of marine chitinolytic bacteria is part of the cycling of nutrients in ocean water. In addition to ocean water, chitinase genes have been identified in bacteria from freshwater and saline lakes, estuaries, and soil. Within bacteria, the ability to degrade chitin appears to be limited to the Proteobacteria, Bacteroidetes, Actinobacteria and Firmicutes (in [PMID 17933912] and reviewed in [PMID 21607543]). Some bacterial species have been shown to contain multiple chitinase genes to efficiently utilize different forms of chitin and some of its by-products [PMID 16535505]. Chitin degradation is also important in the terrestrial environment where it is degraded by chitinolytic enzymes in plants, fungi, insects and mammals, as well as other bacteria. The pathway shown here is the beginning of the chitin catabolic pathway as studied in the family Vibrionaceae (the later part of the pathway is described in chitin derivatives degradation. However, since the enzymes EC 3.2.1.14, chitinase and EC 3.2.1.52, β-N-acetylhexosaminidase are also found in many other organisms, this segment of the pathway is potentially present in a wide taxonomic range. About This Pathway The chitin catabolic pathway has been studied in species of the genus Vibrio [PMID 1761533, 11850417, 17933912, 19553519]. The proposed pathway shown here for Vibrio cholerae and Vibrio furnissii involves a core set of genes that appear to be conserved in members of the family Vibrionaceae. The predicted gene functions are based on a combination of biochemical evidence in Vibrio species, microarray expression data, experimental evidence, and bioinformatic predictions [PMID 17933912]. Overall, chitin utilization is a highly complex process that has been divided into several stages (sensing, attachment, extracellular degradation, uptake and catabolism) and involves many genes [PMID 14699052, 14983042]. The overall pathway spans the extracellular space, periplasm, and cytosol. This pathway shows reactions that can occur in the extracellular space and periplasm, as proposed and summarized in [PMID 17933912]. The cytosolic reactions are shown in pathway chitin derivatives degradation as indicated by the pathway link. Several extracellular chitinases break down the chitin polymer into chitodextrins greater than two residues in length (N-acetyl-D-glucosamine oligosaccharides, GlcNAcn) [PMID 9791107, 14983042, 16535505]. These oligosaccharides are transported into the periplasm via a specific outer membrane known as chitoporin [PMID 10913115]. Any GlcNAc monomers (N-acetyl-D-glucosamine) or GlcNAc dimers (N,N'-diacetylchitobiose) are believed to enter via nonspecific outer membrane porins (not shown) [PMID 17933912]. In the periplasm, chitodextrinases [PMID 8969204] and β-N-acetylglucosaminidases [PMID 8969205] degrade the GlcNAc oligosaccharides to monomers and dimers. The dimer (N,N'-diacetylchitobiose) is transported across the inner membrane into the cytosol by an ABC-type transporter (as shown in pathway chitin derivatives degradation) [PMID 14699052, 8969203, 17933912]. The monomer (N-acetyl-D-glucosamine) can be transported across the inner membrane into the cytosol with concomitant phosphorylation to N-acetyl-D-glucosamine 6-phosphate by a PTSGlcNAc transporter (as shown in pathway chitin derivatives degradation) [PMID 8969209, 14699052, 17933912]. The Vibrio furnissii GlcNAc/Glc PTS permease has been partially characterized [PMID 8969209]. Although not shown in this pathway, it has been suggested that because some forms of natural chitin can contain deacetylated residues (see chitin deacetylase and [PMID 16878976]) partially deacetylated chitooligosaccharides might also be found in the periplasm ([PMID 17933912]). For example, the disaccharide GlcNAc-GlcN (N-acetyl-β-D-glucosaminyl-(1→4)-D-glucosamine) was proposed to be catabolized in the periplasm by a deacetylase (VC1280) [PMID 17933912]. However, the VC1280 enzyme (see chitin oligosaccharide deacetylase) was shown by [PMID 17884842] to be secreted into the extracellular medium. It was specific for the penultimate GlcNAc moiety at the nonreducing end of chitooligosaccharides, but its action on substrate GlcNAc-GlcN was not experimentally tested. If the proposed product (GlcN)2 (chitobiose) is present in the periplasm, it could undergo PTS transport into the cytosol with concomitant phosphorylation [PMID 14983042, 17933912] as shown in pathway chitin derivatives degradation. Some other Vibrio species such as Vibrio parahaemolyticus and Vibrio alginolyticus, contain a gene that encodes an extracellular chitin disaccharide deacetylase, EC 3.5.1.105 (see chitin oligosaccharide deacetylase and chitin disaccharide deacetylase for these organisms, respectively). These enzymes hydrolyze the acetamide bond at the reducing end residue of N,N'-diacetylchitobiose (the major hydrolysis product of extracellular chitinase) to produce extracellular GlcNAc-GlcN (N-acetyl-β-D-glucosaminyl-(1→4)-D-glucosamine). This latter compound has been shown in Vibrio parahaemolyticus to be a specific inducer of chitinolytic enzyme synthesis and also a chemotactic attractant in these organisms [PMID 19553519, 21575022]. Carnivorous Plants A few plants have specialized their physiology to consume and digest insects as a source of nutrients [PMID 20009546]. Several species of carnivorous plants are known, including Nepenthes, popularly known as the pitcher plant. These plants produce pitchers, specialized morphological adaptations geared to trap, retain and digest insects [PMID 21135573]. The pitchers contain a highly acidic fluid rich in digestive enzymes. Studies have shown that when a prey is trapped the pH in the pitcher fluid drops due to the activity of proton pumps [PMID 11525511]. Several enzymes have been reported in the pitcher fluid, including β-D-xylosidase, β-1,3-glucanase and chitinases. The chitinases are essential for the degradation of the hard chitin exteriors of the insect prey [PMID 18183948].

Steps:
1. chitin + H2O => 2 chitodextrin (EC 3.2.1.14; 3.2.1.14-RXN)
   enzyme: endochitinase, encoded by AH014470, AH021881, AH021856, AH022490, AH014471, AH020923, AH014661, AH005097, AH017561, AH005096, AH005906, AH011653, AH011654, AH012055, AH011682, AH011652, AH009771, AH011892, AH020061
2. a chitodextrin [out] => a chitodextrin [in] (TRANS-RXN-323)
   no enzyme is linked to this step in the database
3. a chitodextrin + n H2O => n N,N'-diacetylchitobiose + N,N',N''-triacetylchitotriose (EC 3.2.1.202; RXN-12623)
   no enzyme is linked to this step in the database
4. N,N',N''-triacetylchitotriose + H2O => N,N'-diacetylchitobiose + N-acetyl-D-glucosamine (EC 3.2.1.52; RXN-12626)
   no enzyme is linked to this step in the database
5. N,N'-diacetylchitobiose + H2O => 2 N-acetyl-D-glucosamine (EC 3.2.1.52; RXN-12625)
   no enzyme is linked to this step in the database
   follows step 3

Genes (19): AH014470, AH021881, AH021856, AH022490, AH014471, AH020923, AH014661, AH005097, AH017561, AH005096, AH005906, AH011653, AH011654, AH012055, AH011682, AH011652, AH009771, AH011892, AH020061
